Signaling by BMP

Organism: Danio rerio
Source: Reactome R-DRE-201451; GO: BMP signaling pathway (GO:0030509)

Inferred computationally, by protein orthology, from the curated human pathway; names of forms and residue numbers follow that pathway's proteins.

Parent pathway: Signaling by TGFB family members

References, PMID: 19762341, 16604073, 10025408, 15569154, 8702914, 15975920, 28348038, 15671031, 17942918, 9720756, 17472960, 22992590, 7894484, 8006002, 9872992, 15883158, 7644468, 10880444, 8640225, 17376778

Steps, following the curated links (steps without a link are placed after those that make their inputs):

Step 1. Formation of a heteromeric BMP receptor complex
Reaction: BMPRII dimer + BMPRI dimer -> BMPRII:BMPRI
Location: plasma membrane
Where:
  BMPRII dimer = complex of 2 Type II receptor
  Type II receptor = any of ACVR2A, acvr2ba, BMPR2 (bmpr2b)
  BMPRI dimer = complex of 2 Type I receptor
  Type I receptor = any of BMPR1A (bmpr1aa), BMPR1B (bmpr1ba)
  BMPRII:BMPRI = complex of BMPRII dimer, BMPRI dimer
References, PMID: 11714695, 16672363, 10712517
Next: step 2

Step 2. BMP2 binds to the receptor complex
Reaction: BMPRII:BMPRI [plasma membrane] + BMP2 dimer [extracellular region] -> BMP:BMPRII:BMPRI [plasma membrane]
Inhibited by: INHIBIN-A:TGFBR3:ACVR2A [plasma membrane]
Where:
  BMP2 dimer = complex of 2 bmp2b(283-396)
  BMP:BMPRII:BMPRI = complex of BMPRII:BMPRI, BMP2 dimer
  INHIBIN-A:TGFBR3:ACVR2A = complex of ACVR2A, INHIBIN-A:TGFBR3
  INHIBIN-A:TGFBR3 = complex of INHIBIN-A, tgfbr3
  INHIBIN-A = complex of inhbaa, INHA
References, PMID: 12493742, 7644468
Next: step 3

Step 3. Type II receptor phosphorylates type I receptor
Reaction: BMP:BMPRII:BMPRI [plasma membrane] + 8 ATP [cytosol] -> BMP:BMPRII:p-4S-BMPRI [plasma membrane] + 8 ADP [cytosol]
Enzyme or catalyst: BMP:BMPRII:BMPRI [plasma membrane], activin receptor activity, type II (active unit: BMPR2 (bmpr2b)) (EC 2.7.11.30)
Where:
  BMP:BMPRII:p-4S-BMPRI = complex of BMPRII dimer, p-4S-BMPRI dimer, BMP2 dimer
  p-4S-BMPRI dimer = complex of 2 p-4S-BMPRI
  p-4S-BMPRI = any of p-4S-BMPR1A (bmpr1aa), p-4S-BMPR1B (bmpr1ba)
  p-4S-BMPR1A (bmpr1aa): with O-phospho-L-serine at 215, O-phospho-L-serine at 216, O-phospho-L-serine at 218, O-phospho-L-serine at 220
  p-4S-BMPR1B (bmpr1ba): with 4 x O-phospho-L-serine
References, PMID: 7644468, 7791754
Next: step 8, step 4

Step 4. An anchoring protein, Endofin, recruits R-Smad1/5/8
Reaction: zfyve16 [early endosome membrane] + SMAD1/5/8 [cytosol] + BMP:BMPRII:p-4S-BMPRI [plasma membrane] -> BMP:p-BMPR:Endofin:SMAD1/5/8 [early endosome membrane]
Where:
  SMAD1/5/8 = any of SMAD1, SMAD5, SMAD9
  BMP:p-BMPR:Endofin:SMAD1/5/8 = complex of zfyve16, SMAD1/5/8, BMP:BMPRII:p-4S-BMPRI
References, PMID: 17356069
Next: step 5

Step 5. Activated type I receptor phosphorylates R-Smad1/5/8 directly
Reaction: BMP:p-BMPR:Endofin:SMAD1/5/8 [early endosome membrane] + 2 ATP [cytosol] -> BMP:p-BMPR:Endofin:p-2S-SMAD1/5/8 [early endosome membrane] + 2 ADP [cytosol]
Enzyme or catalyst: BMP:p-BMPR:Endofin:SMAD1/5/8 [early endosome membrane], transmembrane receptor protein serine/threonine kinase activity (active unit: BMPR1A (bmpr1aa)) (EC 2.7.11.30)
Where:
  BMP:p-BMPR:Endofin:p-2S-SMAD1/5/8 = complex of zfyve16, BMPRII dimer, p-4S-BMPRI dimer, BMP2 dimer, p-2S-SMAD1/5/8
  p-2S-SMAD1/5/8 = any of p-S463,S465-SMAD1 (smad1), p-S463,S465-SMAD5 (smad5), phospho-smad9
  p-S463,S465-SMAD1 (smad1): with O-phospho-L-serine at 463, O-phospho-L-serine at 465
  p-S463,S465-SMAD5 (smad5): with O-phospho-L-serine at 463, O-phospho-L-serine at 465
  phospho-smad9: with O-phospho-L-serine at 465, O-phospho-L-serine at 467
References, PMID: 9136927, 8653785, 11100470
Next: step 6

Step 6. Phospho-R-Smad1/5/8 dissociates from the receptor complex
Reaction: BMP:p-BMPR:Endofin:p-2S-SMAD1/5/8 [early endosome membrane] -> p-2S-SMAD1/5/8 [cytosol] + BMP:p-BMPR:Endofin [early endosome membrane]
Where:
  BMP:p-BMPR:Endofin = complex of zfyve16, BMPRII dimer, p-4S-BMPRI dimer, BMP2 dimer
References, PMID: 9311995, 9346966, 9136927, 17356069, 15350224, 8893010, 8980228
Next: step 7

Step 7. I-Smad competes with Co-Smad for R-Smad1/5/8
Reaction: p-2S-SMAD1/5/8 + I-SMAD -> I-SMAD:p-2S-SMAD1/5/8
Location: cytosol
Where:
  I-SMAD = any of smad6b, SMAD7
  I-SMAD:p-2S-SMAD1/5/8 = complex of p-2S-SMAD1/5/8, I-SMAD
References, PMID: 9436979

Step 8. I-Smad binds to type I receptor, preventing Smad1/5/8 from being activated
Reaction: I-SMAD:SMURF [cytosol] + BMP:BMPRII:p-4S-BMPRI [plasma membrane] -> BMP:p-BMPR:I-SMAD:SMURF [plasma membrane]
Where:
  I-SMAD:SMURF = complex of SMURF, I-SMAD
  SMURF = any of SMURF2, SMURF1
  BMP:p-BMPR:I-SMAD:SMURF = complex of I-SMAD:SMURF, BMP:BMPRII:p-4S-BMPRI
References, PMID: 11278251, 12857866, 12151385

Step 9. I-Smad competes with R-Smad1/5/8 for type I receptor
Reaction: BMP:BMPRII:p-4S-BMPRI [plasma membrane] + I-SMAD [cytosol] -> BMP2:BMP type II receptor:Phospho-BMP type I receptor:I-SMAD [plasma membrane]
Where:
  BMP2:BMP type II receptor:Phospho-BMP type I receptor:I-SMAD = complex of BMP:BMPRII:p-4S-BMPRI, I-SMAD
References, PMID: 12519765, 12857866

Step 10. Ubiquitin-dependent degradation controls basal levels of R-Smad1/5/8 (degradation)
Reaction: SMAD1/5/8 -> (degraded)
Location: cytosol
Enzyme or catalyst: SMURF, ubiquitin protein ligase activity
References, PMID: 11158580, 10458166, 11016919

Step 11. The ligand trap binds the ligand BMP2, blocking BMP signalling
Reaction: Ligand Trap + BMP2 dimer -> Ligand Trap:BMP2
Location: extracellular region
Where:
  Ligand Trap = any of dand5, fstl1b, GREM2, nog3
  Ligand Trap:BMP2 = complex of Ligand Trap, BMP2 dimer
References, PMID: 17029022

Participating genes (21): A0A0R4ISZ9, F1R4W0, acvr2ba, bmp2b, bmpr1aa, bmpr1ba, bmpr2b, dand5, fstl1b, inha, inhbaa, nog3, smad1, smad5, smad6b, smad7, smad9, smurf1, smurf2, tgfbr3, zfyve16